Cholesterol metabolism in Poecile atricapillus

Class: Steroid metabolism. Proteins placed by automatic annotation (unreviewed entries).

Member: glucosylceramidase (EC 3.2.1.45); galactosylceramidase (EC 3.2.1.46). Genes: Gba_0 (POEATR_R04012, A0A7K7R3C3)
  cholesteryl 3-beta-D-glucoside + H2O = cholesterol + D-glucose [RHEA:11956]
  a beta-D-glucosyl-(1<->1')-N-acylsphing-4-enine + cholesterol = cholesteryl 3-beta-D-glucoside + an N-acylsphing-4-enine [RHEA:58264]
  a beta-D-glucosyl-(1<->1')-N-acylsphing-4-enine + H2O = an N-acylsphing-4-enine + D-glucose [RHEA:13269]
  beta-D-glucosyl-N-(9Z-octadecenoyl)-sphing-4E-enine + cholesterol = N-(9Z-octadecenoyl)-sphing-4-enine + cholesteryl 3-beta-D-glucoside [RHEA:58324]
  a beta-D-galactosyl-(1<->1')-N-acylsphing-4-enine + cholesterol = cholesteryl 3-beta-D-galactoside + an N-acylsphing-4-enine [RHEA:70235]
  a beta-D-galactosyl-(1<->1')-N-acylsphing-4-enine + H2O = D-galactose + an N-acylsphing-4-enine [RHEA:14297]
  1-(beta-D-galactosyl)-N-dodecanoylsphing-4-enine + cholesterol = cholesteryl 3-beta-D-galactoside + N-dodecanoylsphing-4-enine [RHEA:70255]
  a beta-D-xylosyl-(1<->1')-N-acylsphing-4-enine + cholesterol = cholesteryl 3-beta-D-xyloside + an N-acylsphing-4-enine [RHEA:70239]
  beta-D-glucosyl-N-octanoylsphing-4E-enine + cholesterol = N-octanoylsphing-4-enine + cholesteryl 3-beta-D-glucoside [RHEA:70303]
  beta-D-glucosyl-(1<->1')-N-(15Z-tetracosenoyl)-sphing-4-enine + cholesterol = N-(15Z-tetracosenoyl)-sphing-4-enine + cholesteryl 3-beta-D-glucoside [RHEA:70315]
  beta-D-glucosyl-N-dodecanoylsphing-4-enine + cholesterol = N-dodecanoylsphing-4-enine + cholesteryl 3-beta-D-glucoside [RHEA:70307]
  beta-D-xylosyl-(1<->1')-N-(9Z-octadecenoyl)-sphing-4-enine + cholesterol = cholesteryl 3-beta-D-xyloside + N-(9Z-octadecenoyl)-sphing-4-enine [RHEA:70251]
  beta-D-glucosyl-(1<->1)-N-octadecanoylsphing-4-enine + cholesterol = cholesteryl 3-beta-D-glucoside + N-octadecanoylsphing-4-enine [RHEA:70311]
Member: galactosylceramidase (EC 3.2.1.46); glucosylceramidase (EC 3.2.1.45). Genes: Gba_2 (POEATR_R04018, A0A7K7R2U0)
  a beta-D-galactosyl-(1<->1')-N-acylsphing-4-enine + H2O = D-galactose + an N-acylsphing-4-enine [RHEA:14297]
  cholesteryl 3-beta-D-glucoside + H2O = cholesterol + D-glucose [RHEA:11956]
  a beta-D-glucosyl-(1<->1')-N-acylsphing-4-enine + cholesterol = cholesteryl 3-beta-D-glucoside + an N-acylsphing-4-enine [RHEA:58264]
  a beta-D-glucosyl-(1<->1')-N-acylsphing-4-enine + H2O = an N-acylsphing-4-enine + D-glucose [RHEA:13269]
  beta-D-glucosyl-N-(9Z-octadecenoyl)-sphing-4E-enine + cholesterol = N-(9Z-octadecenoyl)-sphing-4-enine + cholesteryl 3-beta-D-glucoside [RHEA:58324]
  a beta-D-galactosyl-(1<->1')-N-acylsphing-4-enine + cholesterol = cholesteryl 3-beta-D-galactoside + an N-acylsphing-4-enine [RHEA:70235]
  1-(beta-D-galactosyl)-N-dodecanoylsphing-4-enine + cholesterol = cholesteryl 3-beta-D-galactoside + N-dodecanoylsphing-4-enine [RHEA:70255]
  a beta-D-xylosyl-(1<->1')-N-acylsphing-4-enine + cholesterol = cholesteryl 3-beta-D-xyloside + an N-acylsphing-4-enine [RHEA:70239]
  beta-D-glucosyl-N-dodecanoylsphing-4-enine + cholesterol = N-dodecanoylsphing-4-enine + cholesteryl 3-beta-D-glucoside [RHEA:70307]
  beta-D-xylosyl-(1<->1')-N-(9Z-octadecenoyl)-sphing-4-enine + cholesterol = cholesteryl 3-beta-D-xyloside + N-(9Z-octadecenoyl)-sphing-4-enine [RHEA:70251]
  beta-D-glucosyl-(1<->1)-N-octadecanoylsphing-4-enine + cholesterol = cholesteryl 3-beta-D-glucoside + N-octadecanoylsphing-4-enine [RHEA:70311]
  beta-D-glucosyl-N-octanoylsphing-4E-enine + cholesterol = N-octanoylsphing-4-enine + cholesteryl 3-beta-D-glucoside [RHEA:70303]
  beta-D-glucosyl-(1<->1')-N-(15Z-tetracosenoyl)-sphing-4-enine + cholesterol = N-(15Z-tetracosenoyl)-sphing-4-enine + cholesteryl 3-beta-D-glucoside [RHEA:70315]
Member: adrenodoxin-NADP(+) reductase (EC 1.18.1.6). Genes: Fdxr (POEATR_R02651, A0A7K7QS06)
  2 reduced [adrenodoxin] + NADP(+) + H(+) = 2 oxidized [adrenodoxin] + NADPH [RHEA:42312]
Member: galactosylceramidase (EC 3.2.1.46); glucosylceramidase (EC 3.2.1.45). Genes: Gba_4 (POEATR_R04022, A0A7K7R395)
  a beta-D-glucosyl-(1<->1')-N-acylsphing-4-enine + cholesterol = cholesteryl 3-beta-D-glucoside + an N-acylsphing-4-enine [RHEA:58264]
  a beta-D-galactosyl-(1<->1')-N-acylsphing-4-enine + H2O = D-galactose + an N-acylsphing-4-enine [RHEA:14297]
  a beta-D-glucosyl-(1<->1')-N-acylsphing-4-enine + H2O = an N-acylsphing-4-enine + D-glucose [RHEA:13269]
  beta-D-glucosyl-N-(9Z-octadecenoyl)-sphing-4E-enine + cholesterol = N-(9Z-octadecenoyl)-sphing-4-enine + cholesteryl 3-beta-D-glucoside [RHEA:58324]
  cholesteryl 3-beta-D-glucoside + H2O = cholesterol + D-glucose [RHEA:11956]
  a beta-D-galactosyl-(1<->1')-N-acylsphing-4-enine + cholesterol = cholesteryl 3-beta-D-galactoside + an N-acylsphing-4-enine [RHEA:70235]
  1-(beta-D-galactosyl)-N-dodecanoylsphing-4-enine + cholesterol = cholesteryl 3-beta-D-galactoside + N-dodecanoylsphing-4-enine [RHEA:70255]
  beta-D-xylosyl-(1<->1')-N-(9Z-octadecenoyl)-sphing-4-enine + cholesterol = cholesteryl 3-beta-D-xyloside + N-(9Z-octadecenoyl)-sphing-4-enine [RHEA:70251]
  beta-D-glucosyl-N-dodecanoylsphing-4-enine + cholesterol = N-dodecanoylsphing-4-enine + cholesteryl 3-beta-D-glucoside [RHEA:70307]
  beta-D-glucosyl-N-octanoylsphing-4E-enine + cholesterol = N-octanoylsphing-4-enine + cholesteryl 3-beta-D-glucoside [RHEA:70303]
  beta-D-glucosyl-(1<->1')-N-(15Z-tetracosenoyl)-sphing-4-enine + cholesterol = N-(15Z-tetracosenoyl)-sphing-4-enine + cholesteryl 3-beta-D-glucoside [RHEA:70315]
  beta-D-glucosyl-(1<->1)-N-octadecanoylsphing-4-enine + cholesterol = cholesteryl 3-beta-D-glucoside + N-octadecanoylsphing-4-enine [RHEA:70311]
  a beta-D-xylosyl-(1<->1')-N-acylsphing-4-enine + cholesterol = cholesteryl 3-beta-D-xyloside + an N-acylsphing-4-enine [RHEA:70239]
Member: galactosylceramidase (EC 3.2.1.46); glucosylceramidase (EC 3.2.1.45). Genes: Gba_1 (POEATR_R04013, A0A7K7R2S9)
  beta-D-glucosyl-N-(9Z-octadecenoyl)-sphing-4E-enine + cholesterol = N-(9Z-octadecenoyl)-sphing-4-enine + cholesteryl 3-beta-D-glucoside [RHEA:58324]
  a beta-D-galactosyl-(1<->1')-N-acylsphing-4-enine + cholesterol = cholesteryl 3-beta-D-galactoside + an N-acylsphing-4-enine [RHEA:70235]
  1-(beta-D-galactosyl)-N-dodecanoylsphing-4-enine + cholesterol = cholesteryl 3-beta-D-galactoside + N-dodecanoylsphing-4-enine [RHEA:70255]
  a beta-D-galactosyl-(1<->1')-N-acylsphing-4-enine + H2O = D-galactose + an N-acylsphing-4-enine [RHEA:14297]
  a beta-D-glucosyl-(1<->1')-N-acylsphing-4-enine + cholesterol = cholesteryl 3-beta-D-glucoside + an N-acylsphing-4-enine [RHEA:58264]
  a beta-D-glucosyl-(1<->1')-N-acylsphing-4-enine + H2O = an N-acylsphing-4-enine + D-glucose [RHEA:13269]
  cholesteryl 3-beta-D-glucoside + H2O = cholesterol + D-glucose [RHEA:11956]
  beta-D-glucosyl-(1<->1)-N-octadecanoylsphing-4-enine + cholesterol = cholesteryl 3-beta-D-glucoside + N-octadecanoylsphing-4-enine [RHEA:70311]
  beta-D-xylosyl-(1<->1')-N-(9Z-octadecenoyl)-sphing-4-enine + cholesterol = cholesteryl 3-beta-D-xyloside + N-(9Z-octadecenoyl)-sphing-4-enine [RHEA:70251]
  a beta-D-xylosyl-(1<->1')-N-acylsphing-4-enine + cholesterol = cholesteryl 3-beta-D-xyloside + an N-acylsphing-4-enine [RHEA:70239]
  beta-D-glucosyl-N-dodecanoylsphing-4-enine + cholesterol = N-dodecanoylsphing-4-enine + cholesteryl 3-beta-D-glucoside [RHEA:70307]
  beta-D-glucosyl-N-octanoylsphing-4E-enine + cholesterol = N-octanoylsphing-4-enine + cholesteryl 3-beta-D-glucoside [RHEA:70303]
  beta-D-glucosyl-(1<->1')-N-(15Z-tetracosenoyl)-sphing-4-enine + cholesterol = N-(15Z-tetracosenoyl)-sphing-4-enine + cholesteryl 3-beta-D-glucoside [RHEA:70315]
Member: glucosylceramidase (EC 3.2.1.45); galactosylceramidase (EC 3.2.1.46). Genes: Gba_3 (POEATR_R04021, A0A7K7R2P6)
  1-(beta-D-galactosyl)-N-dodecanoylsphing-4-enine + cholesterol = cholesteryl 3-beta-D-galactoside + N-dodecanoylsphing-4-enine [RHEA:70255]
  beta-D-glucosyl-N-(9Z-octadecenoyl)-sphing-4E-enine + cholesterol = N-(9Z-octadecenoyl)-sphing-4-enine + cholesteryl 3-beta-D-glucoside [RHEA:58324]
  a beta-D-galactosyl-(1<->1')-N-acylsphing-4-enine + cholesterol = cholesteryl 3-beta-D-galactoside + an N-acylsphing-4-enine [RHEA:70235]
  a beta-D-glucosyl-(1<->1')-N-acylsphing-4-enine + H2O = an N-acylsphing-4-enine + D-glucose [RHEA:13269]
  cholesteryl 3-beta-D-glucoside + H2O = cholesterol + D-glucose [RHEA:11956]
  a beta-D-galactosyl-(1<->1')-N-acylsphing-4-enine + H2O = D-galactose + an N-acylsphing-4-enine [RHEA:14297]
  a beta-D-glucosyl-(1<->1')-N-acylsphing-4-enine + cholesterol = cholesteryl 3-beta-D-glucoside + an N-acylsphing-4-enine [RHEA:58264]
  beta-D-xylosyl-(1<->1')-N-(9Z-octadecenoyl)-sphing-4-enine + cholesterol = cholesteryl 3-beta-D-xyloside + N-(9Z-octadecenoyl)-sphing-4-enine [RHEA:70251]
  beta-D-glucosyl-(1<->1)-N-octadecanoylsphing-4-enine + cholesterol = cholesteryl 3-beta-D-glucoside + N-octadecanoylsphing-4-enine [RHEA:70311]
  beta-D-glucosyl-N-dodecanoylsphing-4-enine + cholesterol = N-dodecanoylsphing-4-enine + cholesteryl 3-beta-D-glucoside [RHEA:70307]
  beta-D-glucosyl-N-octanoylsphing-4E-enine + cholesterol = N-octanoylsphing-4-enine + cholesteryl 3-beta-D-glucoside [RHEA:70303]
  beta-D-glucosyl-(1<->1')-N-(15Z-tetracosenoyl)-sphing-4-enine + cholesterol = N-(15Z-tetracosenoyl)-sphing-4-enine + cholesteryl 3-beta-D-glucoside [RHEA:70315]
  a beta-D-xylosyl-(1<->1')-N-acylsphing-4-enine + cholesterol = cholesteryl 3-beta-D-xyloside + an N-acylsphing-4-enine [RHEA:70239]
Other members. Genes: Star (POEATR_R00581, A0A7K7R2E8)
